Phospholipid biosynthesis in Sutcliffiella cohnii DSM 6307

Genome GCF_002250055.1 (Bacilli); 7 of 8 orthologous groups present.

- PlsC, 1-acyl-sn-glycerol-3-phosphate acyltransferase (COG0204; EC 2.3.1.51): BC6307_RS10885 (WP_066419681.1, 237 aa), BC6307_RS13745 (WP_066420192.1, 195 aa)
  a 1-acyl-sn-glycero-3-phosphate + an acyl-CoA = a 1,2-diacyl-sn-glycero-3-phosphate + CoA
- CdsA, CDP-diglyceride synthetase (COG0575; EC 2.7.7.41): BC6307_RS12475 (WP_066413294.1, 263 aa)
  a 1,2-diacyl-sn-glycero-3-phosphate + CTP + H(+) = a CDP-1,2-diacyl-sn-glycerol + diphosphate
- Cls, Phosphatidylserine/phosphatidylglycerophosphate/cardiolipin synthase (COG1502; EC 2.7.8.8): BC6307_RS04630 (WP_066421724.1, 503 aa), BC6307_RS22200 (WP_066420526.1, 400 aa)
  a CDP-1,2-diacyl-sn-glycerol + L-serine = a 1,2-diacyl-sn-glycero-3-phospho-L-serine + CMP + H(+)
- Psd, Phosphatidylserine decarboxylase (COG0688; EC 4.1.1.65): BC6307_RS15860 (WP_066414797.1, 259 aa)
  a 1,2-diacyl-sn-glycero-3-phospho-L-serine + H(+) = a 1,2-diacyl-sn-glycero-3-phosphoethanolamine + CO2
- PgsA, Phosphatidylglycerophosphate synthase (COG0558; EC 2.7.8.5): BC6307_RS12305 (WP_066419635.1, 192 aa)
  a CDP-1,2-diacyl-sn-glycerol + sn-glycerol 3-phosphate = a 1,2-diacyl-sn-glycero-3-phospho-(1'-sn-glycero-3'-phosphate) + CMP + H(+)
- PgpA, Phosphatidylglycerophosphatase A (COG1267; EC 3.1.3.27): BC6307_RS18680 (WP_066420955.1, 160 aa)
  a 1,2-diacyl-sn-glycero-3-phospho-(1'-sn-glycero-3'-phosphate) + H2O = a 1,2-diacyl-sn-glycero-3-phospho-(1'-sn-glycerol) + phosphate
- PgpB, Membrane-associated phospholipid phosphatase (COG0671; EC 3.1.3.27): BC6307_RS03995 (WP_066420905.1, 220 aa), BC6307_RS07705 (WP_066411652.1, 200 aa), BC6307_RS12015 (WP_235858033.1, 201 aa), BC6307_RS17490 (WP_066415536.1, 179 aa)
  a 1,2-diacyl-sn-glycero-3-phospho-(1'-sn-glycero-3'-phosphate) + H2O = a 1,2-diacyl-sn-glycero-3-phospho-(1'-sn-glycerol) + phosphate
Not found in this genome: PlsB (COG2937)
